Ubiquinone biosynthesis in Ramlibacter agri

Class: Cofactor biosynthesis. Proteins placed by automatic annotation (unreviewed entries).

Member: 4-hydroxybenzoate polyprenyltransferase (EC 2.5.1.39). Genes: ubiA (HHL11_03720, A0A848GXG8)
  all-trans-octaprenyl diphosphate + 4-hydroxybenzoate = 4-hydroxy-3-(all-trans-octaprenyl)benzoate + diphosphate [RHEA:27782]
Member: 2-methoxy-6-polyprenyl-1,4-benzoquinol methylase (EC 2.1.1.201); demethylmenaquinone methyltransferase (EC 2.1.1.163). Genes: ubiE (HHL11_08500, A0A848GYL4)
  a 2-methoxy-6-(all-trans-polyprenyl)benzene-1,4-diol + S-adenosyl-L-methionine = a 5-methoxy-2-methyl-3-(all-trans-polyprenyl)benzene-1,4-diol + S-adenosyl-L-homocysteine + H(+) [RHEA:28286]
  a 2-demethylmenaquinol + S-adenosyl-L-methionine = a menaquinol + S-adenosyl-L-homocysteine + H(+) [RHEA:42640]
Member: 3-demethylubiquinol 3-O-methyltransferase (EC 2.1.1.64); 2-polyprenyl-6-hydroxyphenol methylase (EC 2.1.1.222). Genes: ubiG (HHL11_22655, A0A848H7S3)
  a 3-demethylubiquinol + S-adenosyl-L-methionine = a ubiquinol + S-adenosyl-L-homocysteine + H(+) [RHEA:44380]
  a 3-(all-trans-polyprenyl)benzene-1,2-diol + S-adenosyl-L-methionine = a 2-methoxy-6-(all-trans-polyprenyl)phenol + S-adenosyl-L-homocysteine + H(+) [RHEA:31411]
Member: 3-demethoxyubiquinol 3-hydroxylase (EC 1.14.99.60). Genes: coq7 (HHL11_31875, A0A848HKZ2)
  a 5-methoxy-2-methyl-3-(all-trans-polyprenyl)benzene-1,4-diol + AH2 + O2 = a 3-demethylubiquinol + A + H2O [RHEA:50908]
Other members. Genes: ubiB (HHL11_08515, A0A848H2Q1)
